Pathway: Tyrosine metabolism - Escherichia albertii
KEGG pathway eal00350
Organism: Escherichia albertii (Prokaryotes > Bacteria > Enterobacteria > Escherichia)
Genes are placed on KEGG's reference pathway by orthology. The organism may not use every step.
Only part of this genome's gene assignments is listed here.
Class: Metabolism > Amino acid metabolism

[Reactions]
L-Tyrosine <=> 3-(4-Hydroxyphenyl)pyruvate. L-Tyrosine + 2-Oxoglutarate <=> 3-(4-Hydroxyphenyl)pyruvate + L-Glutamate (R00734, EC 2.6.1.1, 2.6.1.57, 2.6.1.9). Catalysed by aspartate aminotransferase: aspC (EAKF1_ch0529); histidinol-phosphate aminotransferase: hisC (EAKF1_ch3993c); aromatic-amino-acid transaminase: tyrB (EAKF1_ch1843c).
4-Maleylacetoacetate <=> 4-Fumarylacetoacetate (R03181, EC 5.2.1.2). Catalysed by maleylacetoacetate isomerase: maiA (EAKF1_ch3856).
3-Fumarylpyruvate => Pyruvate + Fumarate. 3-Fumarylpyruvate + H2O <=> Fumarate + Pyruvate (R01085, EC 3.7.1.20). Catalysed by fumarylpyruvate hydrolase: EAKF1_ch3855.
Succinate semialdehyde => Succinate. Succinate semialdehyde + NAD+ + H2O <=> Succinate + NADH + H+ (R00713, EC 1.2.1.16). Catalysed by succinate-semialdehyde dehydrogenase / glutarate-semialdehyde dehydrogenase: gabD (EAKF1_ch3336c).
Succinate semialdehyde => Succinate. Succinate semialdehyde + NADP+ + H2O <=> Succinate + NADPH + H+ (R00714, EC 1.2.1.16, 1.2.1.79). Catalysed by succinate-semialdehyde dehydrogenase / glutarate-semialdehyde dehydrogenase: gabD.
(R)-3-(4-Hydroxyphenyl)lactate <=> 3-(4-Hydroxyphenyl)pyruvate. (R)-3-(4-Hydroxyphenyl)lactate + NAD+ <=> 3-(4-Hydroxyphenyl)pyruvate + NADH + H+ (R03337, EC 1.1.1.237). Catalysed by hydroxycarboxylate dehydrogenase B: EAKF1_ch0669c.
(R)-3-(4-Hydroxyphenyl)lactate <=> 3-(4-Hydroxyphenyl)pyruvate. (R)-3-(4-Hydroxyphenyl)lactate + NADP+ <=> 3-(4-Hydroxyphenyl)pyruvate + NADPH + H+ (R03339, EC 1.1.1.237). Catalysed by hydroxycarboxylate dehydrogenase B: EAKF1_ch0669c.
3,4-Dihydroxyphenylethyleneglycol <=> 3,4-Dihydroxymandelaldehyde. 3,4-Dihydroxyphenylethyleneglycol + NAD+ <=> 3,4-Dihydroxymandelaldehyde + NADH + H+ (R04880, EC 1.1.1.1). Catalysed by S-(hydroxymethyl)glutathione dehydrogenase / alcohol dehydrogenase: adhC (EAKF1_ch1074); acetaldehyde dehydrogenase / alcohol dehydrogenase: adhE (EAKF1_ch0196); alcohol dehydrogenase, propanol-preferring: EAKF1_ch0021; alcohol dehydrogenase: adhB (EAKF1_ch2353).
